Polyamine metabolism > spermidine biosynthesis > thermospermine synthase
Asparagus officinalis, MapMan bin assignment (PLAZA 5.0)

Identifier: 8.2.4
Parent bin: Polyamine metabolism > spermidine biosynthesis

Genes assigned to this bin (2):
- evm.TU.AsparagusV1_03.1542.V1.1
- evm.TU.AsparagusV1_06.442.V1.1
